Pathway: Pyrimidine metabolism - Clostridium estertheticum
KEGG pathway ceu00240
Organism: Clostridium estertheticum (Prokaryotes > Bacteria > Clostridia > Clostridium)
Projected from a reference pathway through KEGG orthologs, so not all of it need apply to this organism.
Class: Metabolism > Nucleotide metabolism

## De novo pyrimidine biosynthesis, glutamine (+ PRPP) => UMP (module M00051, complete in this genome)
(1) L-Glutamine => Carbamoyl phosphate. 2 ATP + L-Glutamine + HCO3- + H2O <=> 2 ADP + Orthophosphate + L-Glutamate + Carbamoyl phosphate (R00575, EC 6.3.5.5). Catalysed by carbamoyl-phosphate synthase large subunit: A7L45_10790; carbamoyl-phosphate synthase small subunit: A7L45_10785.
(2) Carbamoyl phosphate => N-Carbamoyl-L-aspartate. Carbamoyl phosphate + L-Aspartate <=> Orthophosphate + N-Carbamoyl-L-aspartate (R01397, EC 2.1.3.2). Catalysed by aspartate carbamoyltransferase catalytic subunit: A7L45_19205; aspartate carbamoyltransferase regulatory subunit: A7L45_19200.
(3) N-Carbamoyl-L-aspartate <=> (S)-Dihydroorotate. (S)-Dihydroorotate + H2O <=> N-Carbamoyl-L-aspartate (R01993, EC 3.5.2.3). Catalysed by dihydroorotase: A7L45_19195.
(4) (S)-Dihydroorotate <=> Orotate. (S)-Dihydroorotate + NAD+ <=> Orotate + H+ + NADH (R01869, EC 1.3.1.14). Catalysed by dihydroorotate dehydrogenase electron transfer subunit: A7L45_19185; dihydroorotate dehydrogenase (NAD+) catalytic subunit: A7L45_19180.
(5) Orotate + 5-Phospho-alpha-D-ribose 1-diphosphate <=> Orotidine 5'-phosphate. Orotidine 5'-phosphate + Diphosphate <=> Orotate + 5-Phospho-alpha-D-ribose 1-diphosphate (R01870, EC 2.4.2.10). Catalysed by orotate phosphoribosyltransferase: A7L45_19175.
(6) Orotidine 5'-phosphate => UMP. Orotidine 5'-phosphate <=> UMP + CO2 (R00965, EC 4.1.1.23). Catalysed by orotidine-5'-phosphate decarboxylase: A7L45_19190.

## Pyrimidine ribonucleotide biosynthesis, UMP => UDP/UTP,CDP/CTP (module M00052, complete in this genome)
(1) UMP <=> UDP. ATP + UMP <=> ADP + UDP (R00158, EC 2.7.4.22). Catalysed by uridylate kinase: A7L45_13020.
(2) UDP <=> UTP. ATP + UDP <=> ADP + UTP (R00156, EC 2.7.4.6). Catalysed by nucleoside-diphosphate kinase: A7L45_15790.
(3) UTP => CTP. ATP + UTP + Ammonia <=> ADP + Orthophosphate + CTP (R00571, EC 6.3.4.2). Catalysed by CTP synthase: A7L45_01090. Alternatively: ATP + UTP + L-Glutamine + H2O <=> ADP + Orthophosphate + CTP + L-Glutamate (R00573, EC 6.3.4.2). Catalysed by CTP synthase: A7L45_01090.
(4) CTP <=> CDP. ATP + CDP <=> ADP + CTP (R00570, EC 2.7.4.6). Catalysed by nucleoside-diphosphate kinase: A7L45_15790.

## Pyrimidine deoxyribonucleotide biosynthesis, UDP => dTTP (module M00938, partly present)
(1) UDP => dUDP. dUDP + Thioredoxin disulfide + H2O <=> Thioredoxin + UDP (R02018, EC 1.17.4.1). Catalysed by ribonucleoside-diphosphate reductase alpha chain: A7L45_18170.
(2) dUDP <=> dUTP. ATP + dUDP <=> ADP + dUTP (R02331, EC 2.7.4.6). Catalysed by nucleoside-diphosphate kinase: A7L45_15790.
(3) dUTP => dUMP. dUTP + H2O <=> dUMP + Diphosphate (R02100, EC 3.6.1.23). Catalysed by dUTP diphosphatase: A7L45_14890.
(4) dUMP => dTMP. 5,10-Methylenetetrahydrofolate + dUMP + NADPH + H+ <=> Tetrahydrofolate + dTMP + NADP+ (R06613, EC 2.1.1.148). Catalysed by thymidylate synthase (FAD): A7L45_21020.
(5) dTMP => dTDP. ATP + dTMP <=> ADP + dTDP (R02094, EC 2.7.4.9). Catalysed by dTMP kinase: A7L45_00610.
(6) dTDP <=> dTTP. ATP + dTDP <=> ADP + dTTP (R02093, EC 2.7.4.6). Catalysed by nucleoside-diphosphate kinase: A7L45_15790.

## Deoxyribonucleotide biosynthesis, ADP/GDP/CDP/UDP => dATP/dGTP/dCTP/dUTP (module M00053, partly present)
(1) ADP => dADP. dADP + Thioredoxin disulfide + H2O <=> Thioredoxin + ADP (R02017, EC 1.17.4.1). Catalysed by ribonucleoside-diphosphate reductase alpha chain: A7L45_18170.
(2) dADP => dATP. ATP + dADP <=> ADP + dATP (R01137, EC 2.7.4.6). Catalysed by nucleoside-diphosphate kinase: A7L45_15790.
(3) New starting compound: GDP => dGDP. dGDP + Thioredoxin disulfide + H2O <=> GDP + Thioredoxin (R02019, EC 1.17.4.1). Catalysed by ribonucleoside-diphosphate reductase alpha chain: A7L45_18170.
(4) dGDP => dGTP. ATP + dGDP <=> ADP + dGTP (R01857, EC 2.7.4.6). Catalysed by nucleoside-diphosphate kinase: A7L45_15790.
(5) New starting compound: CDP => dCDP. dCDP + Thioredoxin disulfide + H2O <=> Thioredoxin + CDP (R02024, EC 1.17.4.1). Catalysed by ribonucleoside-diphosphate reductase alpha chain: A7L45_18170.
(6) dCDP <=> dCTP. ATP + dCDP <=> ADP + dCTP (R02326, EC 2.7.4.6). Catalysed by nucleoside-diphosphate kinase: A7L45_15790.
(7) New starting compound: UDP => dUDP. Reaction R02018 (A7L45_18170), as in step 1 of module M00938.
(8) dUDP <=> dUTP. Reaction R02331 (A7L45_15790), as in step 2 of module M00938.

## Further reactions
* 5,6-Dihydrouracil <=> 3-Ureidopropionate. 5,6-Dihydrouracil + H2O <=> 3-Ureidopropionate (R02269, EC 3.5.2.2). Catalysed by dihydropyrimidinase: A7L45_17045.
* (R)-5,6-Dihydrothymine <=> (R)-3-Ureidoisobutyrate. (R)-5,6-Dihydrothymine + H2O <=> (R)-3-Ureidoisobutyrate (R03055, EC 3.5.2.2). Catalysed by dihydropyrimidinase: A7L45_17045.
* Uracil => UMP. UMP + Diphosphate <=> Uracil + 5-Phospho-alpha-D-ribose 1-diphosphate (R00966, EC 2.4.2.9). Catalysed by uracil phosphoribosyltransferase: A7L45_01145; pyrimidine operon attenuation protein / uracil phosphoribosyltransferase: A7L45_13980.
* UMP => Uridine. UMP + H2O <=> Uridine + Orthophosphate (R00963, EC 3.1.3.5). Catalysed by 5'/3'-nucleotidase: A7L45_18025; 2',3'-cyclic-nucleotide 2'-phosphodiesterase / 3'-nucleotidase / 5'-nucleotidase: A7L45_18780.
* Uridine => UMP. ATP + Uridine <=> ADP + UMP (R00964, EC 2.7.1.48). Catalysed by uridine kinase: A7L45_11540, A7L45_19600.
* Uridine => UMP. UTP + Uridine <=> UDP + UMP (R00967). Catalysed by uridine kinase: A7L45_11540, A7L45_19600.
* Uridine => UMP. GTP + Uridine <=> GDP + UMP (R00968, EC 2.7.1.48). Catalysed by uridine kinase: A7L45_11540, A7L45_19600.
* Uridine => UMP. ITP + Uridine <=> IDP + UMP (R00970). Catalysed by uridine kinase: A7L45_11540, A7L45_19600.
* Uridine => Uracil. Uridine + H2O <=> Uracil + D-Ribose (R01080, EC 3.2.2.8). Catalysed by ribosylpyrimidine nucleosidase: rihB (A7L45_04060).
* Uridine <=> Uracil. Uridine + Orthophosphate <=> Uracil + alpha-D-Ribose 1-phosphate (R01876, EC 2.4.2.2). Catalysed by pyrimidine-nucleoside phosphorylase: deoA (A7L45_08945), deoA (A7L45_09480).
* Uridine => UMP. dGTP + Uridine <=> dGDP + UMP (R01880). Catalysed by uridine kinase: A7L45_11540, A7L45_19600.
* Uridine => UMP. dTTP + Uridine <=> dTDP + UMP (R02097). Catalysed by uridine kinase: A7L45_11540, A7L45_19600.
* Uridine => UMP. dCTP + Uridine <=> dCDP + UMP (R02327). Catalysed by uridine kinase: A7L45_11540, A7L45_19600.
* Uridine => UMP. dUTP + Uridine <=> dUDP + UMP (R02332). Catalysed by uridine kinase: A7L45_11540, A7L45_19600.
* dUMP => dUDP. ATP + dUMP <=> ADP + dUDP (R02098, EC 2.7.4.9). Catalysed by dTMP kinase: A7L45_00610.
* dUMP => Deoxyuridine. dUMP + H2O <=> Deoxyuridine + Orthophosphate (R02102, EC 3.1.3.5). Catalysed by 5'/3'-nucleotidase: A7L45_18025; 2',3'-cyclic-nucleotide 2'-phosphodiesterase / 3'-nucleotidase / 5'-nucleotidase: A7L45_18780.
* Deoxyuridine => dUMP. ATP + Deoxyuridine <=> ADP + dUMP (R02099, EC 2.7.1.21). Catalysed by thymidine kinase: A7L45_01105.
* Deoxyuridine <=> Uracil. Deoxyuridine + Orthophosphate <=> Uracil + 2-Deoxy-D-ribose 1-phosphate (R02484, EC 2.4.2.2). Catalysed by pyrimidine-nucleoside phosphorylase: deoA.
* dTMP => Thymidine. dTMP + H2O <=> Thymidine + Orthophosphate (R01569, EC 3.1.3.5). Catalysed by 5'/3'-nucleotidase: A7L45_18025; 2',3'-cyclic-nucleotide 2'-phosphodiesterase / 3'-nucleotidase / 5'-nucleotidase: A7L45_18780.
* Thymidine => dTMP. ATP + Thymidine <=> ADP + dTMP (R01567, EC 2.7.1.21). Catalysed by thymidine kinase: A7L45_01105.
* Thymidine <=> Thymine + 2-Deoxy-D-ribose 1-phosphate. Thymidine + Orthophosphate <=> Thymine + 2-Deoxy-D-ribose 1-phosphate (R01570, EC 2.4.2.2). Catalysed by pyrimidine-nucleoside phosphorylase: deoA.
* dTTP => dTMP. dTTP + H2O <=> dTMP + Diphosphate (R11323, EC 3.6.1.-). Catalysed by nucleoside triphosphate pyrophosphatase: A7L45_15305.
* UTP => UMP. UTP + H2O <=> UMP + Diphosphate (R00662, EC 3.6.1.-). Catalysed by nucleoside triphosphate pyrophosphatase: A7L45_15305.
* UTP => dUTP. UTP + Formate <=> dUTP + CO2 + H2O (R11635, EC 1.1.98.6). Catalysed by ribonucleoside-triphosphate reductase (formate): A7L45_02380.
* CTP => CMP. CTP + H2O <=> CMP + Diphosphate (R00515, EC 3.6.1.-). Catalysed by nucleoside triphosphate pyrophosphatase: A7L45_15305.
* Cytosine <=> Cytidine. Cytidine + Orthophosphate <=> Cytosine + alpha-D-Ribose 1-phosphate (R02296, EC 2.4.2.2). Catalysed by pyrimidine-nucleoside phosphorylase: deoA.
* Cytidine => CMP. ATP + Cytidine <=> ADP + CMP (R00513, EC 2.7.1.48). Catalysed by uridine kinase: A7L45_11540, A7L45_19600.
* CMP => Cytidine. CMP + H2O <=> Cytidine + Orthophosphate (R00511, EC 3.1.3.5). Catalysed by 5'/3'-nucleotidase: A7L45_18025; 2',3'-cyclic-nucleotide 2'-phosphodiesterase / 3'-nucleotidase / 5'-nucleotidase: A7L45_18780.
* Cytidine => CMP. UTP + Cytidine <=> UDP + CMP (R00516). Catalysed by uridine kinase: A7L45_11540, A7L45_19600.
* CMP <=> CDP. ATP + CMP <=> ADP + CDP (R00512, EC 2.7.4.25). Catalysed by CMP/dCMP kinase: A7L45_12835, A7L45_20075.
* dCMP => dUMP. dCMP + H2O <=> dUMP + Ammonia (R01663, EC 3.5.4.12). Catalysed by dCMP deaminase: A7L45_01165.
* dCMP => Deoxycytidine. dCMP + H2O <=> Deoxycytidine + Orthophosphate (R01664, EC 3.1.3.5). Catalysed by 5'/3'-nucleotidase: A7L45_18025; 2',3'-cyclic-nucleotide 2'-phosphodiesterase / 3'-nucleotidase / 5'-nucleotidase: A7L45_18780.
* dCMP <=> dCDP. ATP + dCMP <=> ADP + dCDP (R01665, EC 2.7.4.25). Catalysed by CMP/dCMP kinase: A7L45_12835, A7L45_20075.
* 2'-Deoxy-5-hydroxymethylcytidine-5'-diphosphate => 2'-Deoxy-5-hydroxymethylcytidine-5'-triphosphate. 2'-Deoxy-5-hydroxymethylcytidine-5'-diphosphate + ATP <=> 2'-Deoxy-5-hydroxymethylcytidine-5'-triphosphate + ADP (R00139, EC 2.7.4.6). Catalysed by nucleoside-diphosphate kinase: A7L45_15790.
* Deoxycytidine => Deoxyuridine. Deoxycytidine + H2O <=> Deoxyuridine + Ammonia (R02485, EC 3.5.4.5). Catalysed by cytidine deaminase: A7L45_08925.
* dCTP => dUTP. dCTP + H2O <=> dUTP + Ammonia (R02325, EC 3.5.4.13). Catalysed by dCTP deaminase: A7L45_19965.
* Cytidine => CMP. GTP + Cytidine <=> GDP + CMP (R00517, EC 2.7.1.48). Catalysed by uridine kinase: A7L45_11540, A7L45_19600.
* Cytidine => CMP. dATP + Cytidine <=> dADP + CMP (R01548). Catalysed by uridine kinase: A7L45_11540, A7L45_19600.
* Cytidine => Uridine. Cytidine + H2O <=> Uridine + Ammonia (R01878, EC 3.5.4.5). Catalysed by cytidine deaminase: A7L45_08925.
* Cytidine => CMP. dGTP + Cytidine <=> dGDP + CMP (R02091). Catalysed by uridine kinase: A7L45_11540, A7L45_19600.
* Cytidine => Cytosine. Cytidine + H2O <=> Cytosine + D-Ribose (R02137, EC 3.2.2.8). Catalysed by ribosylpyrimidine nucleosidase: rihB.
* Cytidine => CMP. dCTP + Cytidine <=> dCDP + CMP (R02371). Catalysed by uridine kinase: A7L45_11540, A7L45_19600.
* Cytidine => CMP. dUTP + Cytidine <=> dUDP + CMP (R02372). Catalysed by uridine kinase: A7L45_11540, A7L45_19600.
* CTP => dCTP. CTP + Formate <=> dCTP + CO2 + H2O (R11636, EC 1.1.98.6). Catalysed by ribonucleoside-triphosphate reductase (formate): A7L45_02380.
* 2',3'-Cyclic UMP => 3'-UMP. 2',3'-Cyclic UMP + H2O <=> 3'-UMP (R03538, EC 3.1.4.16). Catalysed by 2',3'-cyclic-nucleotide 2'-phosphodiesterase / 3'-nucleotidase: A7L45_09095; 2',3'-cyclic-nucleotide 2'-phosphodiesterase / 3'-nucleotidase / 5'-nucleotidase: A7L45_18780.
* 3'-UMP => Uridine. 3'-UMP + H2O <=> Uridine + Orthophosphate (R01877, EC 3.1.3.6). Catalysed by 2',3'-cyclic-nucleotide 2'-phosphodiesterase / 3'-nucleotidase: A7L45_09095; 5'/3'-nucleotidase: A7L45_18025; 2',3'-cyclic-nucleotide 2'-phosphodiesterase / 3'-nucleotidase / 5'-nucleotidase: A7L45_18780.
* 2',3'-Cyclic CMP => 3'-CMP. 2',3'-Cyclic CMP + H2O <=> 3'-CMP (R03929, EC 3.1.4.16). Catalysed by 2',3'-cyclic-nucleotide 2'-phosphodiesterase / 3'-nucleotidase: A7L45_09095; 2',3'-cyclic-nucleotide 2'-phosphodiesterase / 3'-nucleotidase / 5'-nucleotidase: A7L45_18780.
* 3'-CMP => Cytidine. 3'-CMP + H2O <=> Cytidine + Orthophosphate (R02370, EC 3.1.3.6). Catalysed by 2',3'-cyclic-nucleotide 2'-phosphodiesterase / 3'-nucleotidase: A7L45_09095; 5'/3'-nucleotidase: A7L45_18025; 2',3'-cyclic-nucleotide 2'-phosphodiesterase / 3'-nucleotidase / 5'-nucleotidase: A7L45_18780.

## Modules complete in this genome
* De novo pyrimidine biosynthesis, glutamine (+ PRPP) => UMP (M00051)
* Pyrimidine ribonucleotide biosynthesis, UMP => UDP/UTP,CDP/CTP (M00052)
